Organism: Listeria innocua. Proteins placed by automatic annotation (unreviewed entries).

Sub-pathway: LL-2,6-diaminopimelate from (S)-tetrahydrodipicolinate (succinylase route)
Step 3 of 3: succinyl-diaminopimelate desuccinylase (EC 3.5.1.18). Genes: dapE (C0LX22)
  N-succinyl-(2S,6S)-2,6-diaminopimelate + H2O = (2S,6S)-2,6-diaminopimelate + succinate [RHEA:22608]

Pathway: L-lysine biosynthesis via DAP pathway (amino-acid biosynthesis) in Listeria innocua.
